A KEGG organism pathway
Organism: Xenopus laevis (African clawed frog) (Eukaryotes > Animals > Amphibians > Anura)
Projected from a reference pathway through KEGG orthologs, so not all of it need apply to this organism.

[Reactions]
Malonyl-[acp] methyl ester => 3-Ketoglutaryl-[acp] methyl ester. Malonyl-[acp] methyl ester + Malonyl-[acyl-carrier protein] <=> 3-Ketoglutaryl-[acp] methyl ester + CO2 + Acyl-carrier protein (R10115, EC 2.3.1.179). Catalysed by 3-oxoacyl-[acyl-carrier-protein] synthase II: oxsm.S (108719959).
Glutaryl-[acp] methyl ester => 3-Ketopimeloyl-[acp] methyl ester. Glutaryl-[acp] methyl ester + Malonyl-[acyl-carrier protein] <=> 3-Ketopimeloyl-[acp] methyl ester + CO2 + Acyl-carrier protein (R10119, EC 2.3.1.179). Catalysed by 3-oxoacyl-[acyl-carrier-protein] synthase II: oxsm.S.
Biotin => Biotinyl-5'-AMP. ATP + Biotin <=> Diphosphate + Biotinyl-5'-AMP (R01074, EC 6.3.4.10, 6.3.4.11, 6.3.4.15, 6.3.4.9). Catalysed by biotin---protein ligase: hlcs.L (108707861).
Biotinyl-5'-AMP => Holo-[carboxylase]. Biotinyl-5'-AMP + Apo-[carboxylase] <=> AMP + Holo-[carboxylase] (R05145, EC 6.3.4.10, 6.3.4.11, 6.3.4.15, 6.3.4.9). Catalysed by biotin---protein ligase: hlcs.L.
Biocytin => L-Lysine + Biotin. Biocytin + H2O <=> Biotin + L-Lysine (R01077, EC 3.5.1.12). Catalysed by biotinidase: btd.L (108718912).

Name of this pathway: Biotin metabolism - Xenopus laevis (African clawed frog)
KEGG pathway xla00780
Class: Metabolism > Metabolism of cofactors and vitamins

Biotin (vitamin H or vitamin B7) is the essential cofactor of biotin-dependent carboxylases, such as pyruvate carboxylase and acetyl-CoA carboxylase. Mammals cannot synthesize biotin, while in bacteria, fungi, and plants it is synthesized from pimelate thioester through different pathways. In E. coli and many organisms, pimelate thioester is derived from malonyl-ACP. The pathway starts with the methylation to malonyl-ACP methyl ester, followed by the fatty acid chain elongation cycle to form pimeloyl-ACP methyl ester, which is then demethylated to form pimeloyl-ACP. Pimeloyl-ACP is converted to biotin through the final four steps in the biotin bicyclic ring assembly, which are conserved among biotin-producing organisms. In B. subtilis, biotin is derived from pimeloyl-ACP formed by oxidative cleavage of long-chain acyl-ACPs. Some bacteria synthesize biotin from pimeloyl-CoA derived from pimelate. Biotin is covalently attached to biotin-dependent carboxylase by biotin protein ligase, also known as holocarboxylase synthase in mammals, to form an active holocarboxylase. After degradation of the biotinylated carboxylase into biocytin, it is further degraded by biotinidase to release free biotin, which is recycled in holocarboxylase synthesis. Biotin is catabolized by beta-oxidation of the valeric acid side chain or oxidation of sulfur in the heterocyclic ring.
